# Selenocompound metabolism - Marivirga harenae
KEGG pathway mhaa00450
Organism: Marivirga harenae (Prokaryotes > Bacteria > Bacteroidota > Marivirga)
Projected from a reference pathway through KEGG orthologs, so not all of it need apply to this organism.
Class: Metabolism > Metabolism of other amino acids

[Reactions]
- L-Selenocysteine => L-Alanine + Hydrogen selenide. L-Selenocysteine + Reduced acceptor <=> Hydrogen selenide + L-Alanine + Acceptor (R03599, EC 4.4.1.16). Catalysed by cysteine desulfurase / selenocysteine lyase: Q3Y49_12655.
- Selenate => Adenylyl selenate. ATP + Selenate <=> Diphosphate + Adenylyl selenate (R04929, EC 2.7.7.4). Catalysed by sulfate adenylyltransferase subunit 1: cysN (Q3Y49_04790); sulfate adenylyltransferase subunit 2: cysD (Q3Y49_04795).
- L-Selenocystathionine => Selenohomocysteine. L-Selenocystathionine + H2O <=> Selenohomocysteine + Ammonia + Pyruvate (R04941, EC 4.4.1.13). Catalysed by cysteine-S-conjugate beta-lyase: Q3Y49_11960.
- Selenohomocysteine => L-Selenomethionine. Selenohomocysteine + 5-Methyltetrahydropteroyltri-L-glutamate <=> L-Selenomethionine + Tetrahydropteroyltri-L-glutamate (R09365, EC 2.1.1.13). Catalysed by 5-methyltetrahydrofolate--homocysteine methyltransferase: metH (Q3Y49_12310).
- L-Selenomethionine => Methaneselenol. L-Selenomethionine + H2O <=> Methaneselenol + Ammonia + 2-Oxobutanoate (R04770, EC 4.4.1.11). Catalysed by methionine-gamma-lyase: Q3Y49_17175.
- L-Selenomethionine => Selenomethionyl-tRNA(Met). ATP + L-Selenomethionine + tRNA(Met) <=> AMP + Diphosphate + Selenomethionyl-tRNA(Met) (R04773, EC 6.1.1.10). Catalysed by methionyl-tRNA synthetase: metG (Q3Y49_16915).
- Selenite => Hydrogen selenide. Hydrogen selenide + 3 NADP+ + 3 H2O <=> Selenite + 3 NADPH + 5 H+ (R03596, EC 1.8.1.9). Catalysed by thioredoxin reductase (NADPH): Q3Y49_01330, trxB (Q3Y49_14360).
- Methylselenic acid => Methaneselenol. 2 NADPH + 2 H+ + Methylselenic acid <=> 2 NADP+ + 2 H2O + Methaneselenol (R09372, EC 1.8.1.9). Catalysed by thioredoxin reductase (NADPH): Q3Y49_01330, trxB.

[Compounds on the reference map, across all species]
Protein; L-Alanine; Hydrogen selenide; Dimethyl selenide; Selenophosphoric acid; L-Selenomethionine; Selenomethionyl-tRNA(Met); Selenite; Adenylyl selenate; L-Selenocysteine; Se-Methyl-L-selenocysteine; Se-Methylselenomethionine; gamma-Glutamyl-Se-methylselenocysteine; Selenate; Selenohomocysteine; L-Selenocystathionine; Methaneselenol; L-Seryl-tRNA(Sec); L-Selenocysteinyl-tRNA(Sec); O-Phosphoseryl-tRNA(Sec); Selenodiglutathione; Glutathioselenol; Trimethylselenonium; 1-Methylseleno-N-acetyl-D-galactosamine; Methylselenic acid; Methylselenopyruvate; Methylselenocysteine Se-oxide
